Pathway: Small cell lung cancer - Bos mutus (wild yak)
KEGG pathway bom05222
Organism: Bos mutus (wild yak) (Eukaryotes > Animals > Mammals > Artiodactyla)
Derived from the reference map by orthology, which does not show that the pathway is active here.
Class: Human Diseases > Cancer: specific types

## Interactions and regulation (reference wiring, genes placed by orthology)
  Key: -> activation, -| inhibition, => induced expression, =| repressed expression, --- binding, -+- dissociation, ..> indirect effect, -/- lost interaction, ... state change.
  Retinoate/9-cis-Retinoic acid -/- the complex of RXRA/RXRB/RXRG + RARB
  BCL2 -| BAX
  TP53 -/- CDKN1A; GADD45B/GADD45G/GADD45A; BAX; BAK1; DDB2; POLK
  CYCS group (CYCS, 102276866 [CYC], 102277261 [CYC], 102283393 [CYC], 106700494 [CYC]) -/- CASP9
  CASP9 -/- CASP3
  APAF1 -/- CASP9
  E2F1/E2F2/E2F3 -+- RB1
  the complex of MAX + MYC => the complex of CDK4/CDK6 + CCND1; CKS1B/CKS2
  the complex of MAX + MYC -| ZBTB17
  ZBTB17 => CDKN2B
  CDKN2B -| the complex of CDK4/CDK6 + CCND1
  the complex of CDK4/CDK6 + CCND1 phosphorylates RB1
  CKS1B/CKS2 -> SKP2
  SKP2 -| CDKN1B
  CDKN1B -| the complex of CCNE1/CCNE2 + CDK2
  the complex of CCNE1/CCNE2 + CDK2 phosphorylates RB1
  LAMC1 group (LAMC1, LAMB1, LAMA1, LAMA2, FN1, COL4A4, COL4A5, COL4A6, COL4A2, COL4A1, COL4A3, LAMA5, LAMA3, LAMA4, LAMB2, LAMB3, LAMB4, LAMC2, LAMC3, 102282698 [LAMB2]) -> the complex of ITGB1 + ITGA2B group (ITGA2B, ITGA2, ITGA3, ITGA6, ITGAV)
  the complex of ITGB1 + ITGA2B group -> PTK2
  PTK2 -> PIK3CD group (PIK3CD, PIK3CA, PIK3CB, PIK3R1, PIK3R3, PIK3R2)
  PIK3CD group is linked to AKT3/AKT2/AKT1 via Phosphatidylinositol-3,4,5-trisphosphate
  AKT3/AKT2/AKT1 -> CHUK/IKBKB/IKBKG (phosphorylation)
  CHUK/IKBKB/IKBKG phosphorylates NFKBIA
  NFKBIA -+- NFKB1/RELA
  NFKB1/RELA => CCND1; BIRC3 group (BIRC3, BIRC2, XIAP, BIRC7); BCL2L1/102271380 [BCL2L1]; TRAF1 group (TRAF1, TRAF2, TRAF3, TRAF6, TRAF4, TRAF5); PTGS2; NOS2
  PTEN -/- Phosphatidylinositol-3,4,5-trisphosphate

## Genes
  PIK3CD (102274461): phosphatidylinositol 4,5-bisphosphate 3-kinase catalytic subunit delta isoform isoform X1 [K00922; EC 2.7.1.153]
  PIK3CA (102274553): phosphatidylinositol 4,5-bisphosphate 3-kinase catalytic subunit alpha isoform [K00922; EC 2.7.1.153]
  PIK3CB (102277548): phosphatidylinositol 4,5-bisphosphate 3-kinase catalytic subunit beta isoform [K00922; EC 2.7.1.153]
  PTEN (102268478): phosphatidylinositol 3,4,5-trisphosphate 3-phosphatase and dual-specificity protein phosphatase PTEN [K01110; EC 3.1.3.16, 3.1.3.48, 3.1.3.67]
  FHIT (102283297): fragile histidine triad [K01522; EC 3.6.1.29]
  APAF1 (102285660): apoptotic protease-activating factor 1 isoform X1 [K02084]
  CDK4 (102278545): cyclin-dependent kinase 4 [K02089; EC 2.7.11.22]
  CDK6 (102264992): cyclin-dependent kinase 6 [K02091; EC 2.7.11.22]
  BAX (102279740): apoptosis regulator BAX isoform X1 [K02159]
  BCL2 (102268592): apoptosis regulator Bcl-2 isoform X1 [K02161]
  CASP3 (102287348): caspase-3 [K02187; EC 3.4.22.56]
  CDK2 (102277344): cyclin-dependent kinase 2 isoform X2 [K02206; EC 2.7.11.22]
  CKS1B (102266676): cyclin-dependent kinase regulatory subunit CKS1 [K02219]
  CKS2 (102282677): cyclin-dependent kinase regulatory subunit CKS1 [K02219]
  NFKB1 (102286969): nuclear factor NF-kappa-B p105 subunit isoform X1 [K02580]
  PIK3R1 (102266922): phosphatidylinositol 3-kinase regulatory subunit alpha isoform X1 [K02649]
  PIK3R3 (102280296): phosphatidylinositol 3-kinase regulatory subunit gamma isoform X1 [K02649]
  PIK3R2 (102286868): phosphatidylinositol 3-kinase regulatory subunit beta [K02649]
  TRAF1 (102287586): TNF receptor-associated factor 1 isoform X1 [K03172]
  TRAF2 (102275265): TNF receptor-associated factor 2 [K03173; EC 2.3.2.27]
  TRAF3 (102276392): TNF receptor-associated factor 3 [K03174]
  TRAF6 (102285891): TNF receptor-associated factor 6 [K03175; EC 2.3.2.27]
  POLK (102269608): DNA polymerase kappa isoform X1 [K03511; EC 2.7.7.7]
  SKP2 (102269700): S-phase kinase-associated protein 2 isoform X1 [K03875]
  MYC (102274304): LOW QUALITY PROTEIN: myc proto-oncogene protein [K04377]
  CASP9 (102268660): caspase-9 isoform X1 [K04399; EC 3.4.22.62]
  GADD45B (102266978): growth arrest and DNA damage-inducible protein GADD45 beta [K04402]
  GADD45G (102276116): growth arrest and DNA damage-inducible protein GADD45 gamma [K04402]
  GADD45A (102288000): growth arrest and DNA damage-inducible protein GADD45 alpha [K04402]
  TP53 (102272370): cellular tumor antigen p53 [K04451]
  MAX (102288254): protein max isoform X1 [K04453]
  AKT3 (102265427): RAC-gamma serine/threonine-protein kinase isoform X1 [K04456; EC 2.7.11.1]
  AKT2 (102275199): AKT serine/threonine kinase 2 [K04456; EC 2.7.11.1]
  AKT1 (102283212): RAC-alpha serine/threonine-protein kinase [K04456; EC 2.7.11.1]
  CHUK (102281886): inhibitor of nuclear factor kappa-B kinase subunit alpha isoform X1 [K04467; EC 2.7.11.10]
  CCND1 (102270546): G1/S-specific cyclin-D1 [K04503]
  102271380: bcl-2-like protein 1 [K04570]
  BCL2L1 (102277355): bcl-2-like protein 1 [K04570]
  CDKN2B (138988920): cyclin-dependent kinase 4 inhibitor B [K04685]
  XIAP (102275096): E3 ubiquitin-protein ligase XIAP [K04725; EC 2.3.2.27]
  NFKBIA (102275402): NF-kappa-B inhibitor alpha [K04734]
  RELA (102268417): transcription factor p65 [K04735]
  LAMC1 (102268051): laminin subunit gamma-1 [K05635]
  LAMB1 (102278503): laminin subunit beta-1 [K05636]
  LAMA1 (102275509): LOW QUALITY PROTEIN: laminin subunit alpha-1 [K05637]
  LAMA2 (102287620): laminin subunit alpha-2 [K05637]
  FN1 (102280180): fibronectin isoform X1 [K05717]
  ITGB1 (102273972): integrin beta-1 isoform X2 [K05719]
  PTK2 (102280095): LOW QUALITY PROTEIN: focal adhesion kinase 1 [K05725; EC 2.7.10.2]
  COL4A4 (102265778): collagen alpha-4(IV) chain [K06237]
  COL4A5 (102271607): collagen alpha-5(IV) chain [K06237]
  COL4A6 (102272072): collagen alpha-6(IV) chain isoform X1 [K06237]
  COL4A2 (102282491): collagen alpha-2(IV) chain [K06237]
  COL4A1 (102282767): collagen alpha-1(IV) chain [K06237]
  COL4A3 (102285223): collagen alpha-3(IV) chain isoform X1 [K06237]
  LAMA5 (102266736): laminin subunit alpha-5 [K06240]
  LAMA3 (102287154): LOW QUALITY PROTEIN: laminin subunit alpha-3 [K06240]
  LAMA4 (102282139): laminin subunit alpha-4 isoform X1 [K06241]
  LAMB2 (102278118): laminin subunit beta-2 [K06243]
  102282698: laminin subunit beta-2 [K06243]
  LAMB3 (102274964): laminin subunit beta-3 [K06244]
  LAMB4 (102281573): LOW QUALITY PROTEIN: laminin subunit beta-4 [K06245]
  LAMC2 (102268327): laminin subunit gamma-2 [K06246]
  LAMC3 (102265732): laminin subunit gamma-3 [K06247]
  ITGA2B (102275560): integrin alpha-IIb isoform X1 [K06476]
  ITGA2 (102281399): integrin alpha-2 isoform X2 [K06481]
  ITGA3 (102266712): integrin alpha-3 [K06482]
  ITGA6 (102265941): integrin alpha-6 isoform X1 [K06485]
  ITGAV (102281111): integrin alpha-V isoform X1 [K06487]
  RB1 (102267169): retinoblastoma-associated protein isoform X1 [K06618]
  E2F3 (102270876): transcription factor E2F3 isoform X1 [K06620]
  CDKN1B (102276245): cyclin-dependent kinase inhibitor 1B [K06624]
  CDKN1A (102268672): cyclin-dependent kinase inhibitor 1 [K06625]
  CCNE1 (102271261): G1/S-specific cyclin-E1 isoform X1 [K06626]
  CCNE2 (102284697): LOW QUALITY PROTEIN: G1/S-specific cyclin-E2 [K06626]
  IKBKB (102281443): inhibitor of nuclear factor kappa-B kinase subunit beta [K07209; EC 2.7.11.10]
  IKBKG (102287968): NF-kappa-B essential modulator isoform X1 [K07210]
  RXRA (102265047): retinoic acid receptor RXR-alpha isoform X1 [K08524]
  RXRB (102286075): retinoid X receptor beta [K08525]
  RXRG (102276427): retinoid X receptor gamma [K08526]
  RARB (102276169): retinoic acid receptor beta [K08528]
  102276866: cytochrome c [K08738]
  102277261: cytochrome c [K08738]
  CYCS (102277620): cytochrome c [K08738]
  102283393: cytochrome c [K08738]
  106700494: cytochrome c [K08738]
  E2F2 (102268181): transcription factor E2F2 [K09389]
  TRAF4 (102269869): TNF receptor-associated factor 4 [K09848]
  TRAF5 (102266053): TNF receptor-associated factor 5 [K09849]
  DDB2 (102272760): DNA damage-binding protein 2 isoform X1 [K10140]
  ZBTB17 (102277651): zinc finger and BTB domain-containing protein 17 [K10500]
  PTGS2 (102271174): prostaglandin G/H synthase 2 [K11987; EC 1.14.99.1]
  NOS2 (102265893): nitric oxide synthase, inducible isoform X1 [K13241; EC 1.14.13.39]
  BAK1 (102266544): bcl-2 homologous antagonist/killer [K14021]
  BIRC3 (102269806): baculoviral IAP repeat-containing protein 3 [K16060]
  BIRC2 (102286771): baculoviral IAP repeat-containing protein 2 isoform X1 [K16060]
  BIRC7 (102270566): baculoviral IAP repeat-containing protein 7 [K16061]
  E2F1 (102274863): transcription factor E2F1 [K17454]
